Organism: Pseudomonas wadenswilerensis. Proteins placed by automatic annotation (unreviewed entries).

Other members. Genes: nasB1 (CCOS864_01508, A0A380SXP4)

Pathway: nitrate reduction (assimilation) (nitrogen metabolism) in Pseudomonas wadenswilerensis.
